One subsystem of EMBL GEMs Pantoea alhagi LTYR 11Z, a genome-scale metabolic model of Pantoea alhagi LTYR 11Z: 8 reactions and 4 genes.
The model file names no subsystems; reactions are grouped by the subsystem or pathway that their identifiers have in BiGG, VMH, KEGG or MetaCyc, so a group may be only a fragment of its pathway.

1. 4 hydroxyphenylacetate 3 monooxygenase FADH2, EC 1.14.14.9
   Flavin adenine dinucleotide reduced + O2 + 4-Hydroxyphenylacetate → Flavin adenine dinucleotide oxidized + H2O + 3-4-Dihydroxyphenylacetate  (cytosol)
   Genes: WP_085071148.1

2. 3 4 dihydroxyphenylacetate 2 3 dioxygenase, EC 1.13.11.15
   O2 + 3-4-Dihydroxyphenylacetate → H+ + 2-Hydroxy-5-carboxymethylmuconate-Semialdehyde  (cytosol)
   Genes: WP_085071149.1

3. 4 carboxy 2 hydroxymuconate 6 semialdehyde dehydrogenase, EC 1.2.1.60
   H2O + Nicotinamide adenine dinucleotide + 2-Hydroxy-5-carboxymethylmuconate-Semialdehyde → 2 H+ + Nicotinamide adenine dinucleotide - reduced + 5-Carboxymethyl-2-hydroxymuconate  (cytosol)

4. 5 carboxymethyl 2 hydroxymuconate delta isomerase, EC 5.3.3.10
   5-Carboxymethyl-2-hydroxymuconate → 5-Carboxy-2-oxohept-3-enedioate  (cytosol)

5. 5 carboxy 2 oxohept 3 enedioate decarboxylation
   H+ + 5-Carboxy-2-oxohept-3-enedioate → CO2 + 2-Hydroxyhepta-2-4-dienedioate  (cytosol)
   Genes: WP_085071527.1

6. 2hh24dd hydratase
   H2O + 2-Hydroxyhepta-2-4-dienedioate → 4-Hydroxy-2-ketopimelate  (cytosol)

7. 4h2kpi Lyase, EC 4.1.2.52
   4-Hydroxy-2-ketopimelate → Pyruvate + Succinic semialdehyde  (cytosol)

8. 4 hydroxyphenylacetate 3 monooxygenase nadh, EC 1.14.14.9
   H+ + Nicotinamide adenine dinucleotide - reduced + O2 + 4-Hydroxyphenylacetate → H2O + Nicotinamide adenine dinucleotide + 3-4-Dihydroxyphenylacetate  (cytosol)
   Genes: WP_085071147.1 or WP_085071148.1

Genes: WP_085071148.1, WP_085071149.1, WP_085071147.1, WP_085071527.1

Subsystem: 4 hydroxyphenylacetate catabolism